4-aminobutanoate degradation in Cucumis sativus

Class: Amino-acid degradation. Proteins placed by automatic annotation (unreviewed entries).

Member: succinate-semialdehyde dehydrogenase (NAD(+)) (EC 1.2.1.24); succinate-semialdehyde dehydrogenase [NAD(P)(+)] (EC 1.2.1.16). Genes: Csa_6G135470 (A0A0A0KGA1)
  succinate semialdehyde + NAD(+) + H2O = succinate + NADH + 2 H(+) [RHEA:13217]
